Exchange and demand reactions in Mycoplasma agassizii ATCC 700616
Subsystem of EMBL GEMs Mycoplasma agassizii ATCC 700616, a genome-scale metabolic model of Mycoplasma agassizii ATCC 700616. It holds 80 reactions.

Boundary reactions, extracellular space, both ways: D-Glucose; H2O; H+; D-Glycerate 2-phosphate; L-Leucine; 3'-AMP; 4-Aminobenzoate; Chloride; Dextrin; Acetaldehyde; N-Acetyl-D-glucosamine; Acetate; Choline; N-Acetylneuraminate; Riboflavin; Ammonium; L-Malate; L-Asparagine; L-Glutamine; L-Threonine; L-Arginine; Cys-Gly; Maltotriose; L-Lysine; Ornithine; L-Phenylalanine; Potassium; Butyrate (n-C4:0); Benzoate; Calcium; Choline sulfate; Magnesium; Mn2+; Co2+; Zinc; Formate; CO2; Coenzyme A; Cu2+; O2; Deoxyadenosine; Deoxyinosine; Deoxycytidine; Deoxyribose; Ethanolamine; Fe2+; Folate; D-Fructose; Galactitol; D-Glyceraldehyde; Glycerol; Hydrogen sulfide; L-Histidine; L-Isoleucine; L-Lactate; Maltoheptaose; D-Mannose 1-phosphate; D-Mannose; Melibiose; L methionine R oxide; D-Mannitol; Undecaprenyl-diphospho-N-acetylmuramoyl-(N-acetylglucosamine)-L-ala-D-glu-meso-2,6-diaminopimeloyl-D-ala-D-ala; Methanesulfonate; Nicotinate; NMN; N Ribosylnicotinamide C11H15N2O5; L-Prolinylglycine; Putrescine; Pullulan (n=1200 repeat units, alpha-1,4 and alph-1,6 bounds); L-Tryptophan; L-Valine; Raffinose; Urea; D-Ribose; Sulfur; Sucrose; Thiamin; Thymine; Trehalose; Xanthine.